Lysine biosynthesis in Clostridium colinum DSM 6011

Genome GCF_940677205.1 (Clostridia); 8 of 12 orthologous groups present.

- MetL1, Aspartate kinase (COG0527; EC 2.7.2.4): NBW53_RS06000 (WP_250277349.1, 400 aa)
  L-aspartate + ATP = 4-phospho-L-aspartate + ADP
- Asd, Aspartate-semialdehyde dehydrogenase (COG0136; EC 1.2.1.11): NBW53_RS00870 (WP_250278243.1, 332 aa)
  L-aspartate 4-semialdehyde + phosphate + NADP(+) = 4-phospho-L-aspartate + NADPH + H(+)
- DapA, 4-hydroxy-tetrahydrodipicolinate synthase (COG0329; EC 4.3.3.7): NBW53_RS00775 (WP_250278226.1, 296 aa), NBW53_RS00875 (WP_250278985.1, 296 aa)
  L-aspartate 4-semialdehyde + pyruvate = (2S,4S)-4-hydroxy-2,3,4,5-tetrahydrodipicolinate + H2O + H(+)
- DapB, 4-hydroxy-tetrahydrodipicolinate reductase (COG0289; EC 1.17.1.8): NBW53_RS01295 (WP_250278327.1, 252 aa)
  (1) (S)-2,3,4,5-tetrahydrodipicolinate + NAD(+) + H2O = (2S,4S)-4-hydroxy-2,3,4,5-tetrahydrodipicolinate + NADH + H(+). (2) (S)-2,3,4,5-tetrahydrodipicolinate + NADP(+) + H2O = (2S,4S)-4-hydroxy-2,3,4,5-tetrahydrodipicolinate + NADPH + H(+)
- DapF, Diaminopimelate epimerase (COG0253; EC 5.1.1.7): NBW53_RS08665 (WP_250277868.1, 279 aa)
  (2S,6S)-2,6-diaminopimelate = meso-2,6-diaminopimelate
- LysA, Diaminopimelate decarboxylase (COG0019; EC 4.1.1.20): NBW53_RS03780 (WP_250278753.1, 421 aa), NBW53_RS08110 (WP_250277772.1, 378 aa)
  meso-2,6-diaminopimelate + H(+) = L-lysine + CO2
- ARO8, 2-aminoadipate aminotransferase (COG1167; EC 2.6.1.39): NBW53_RS00200 (WP_250278131.1, 422 aa)
  L-2-aminoadipate + 2-oxoglutarate = 2-oxoadipate + L-glutamate
- Saccharopine reductase, EC 1.5.1.10 (COG1748): NBW53_RS08120 (WP_250277774.1, 399 aa)
Not found in this genome: DapD (COG2171), AbgB (COG1473), LysX (COG0189), Lys2b (COG3320)
